Purine nucleoside salvage in Rhodococcoides kyotonense

Class: Purine metabolism. Proteins placed by automatic annotation (unreviewed entries).

Member: purine-nucleoside phosphorylase (EC 2.4.2.1). Genes: A3K89_13765 (A0A177Y800), SAMN05421642_12242 (A0A239MUN5)
  a purine 2'-deoxy-D-ribonucleoside + phosphate = a purine nucleobase + 2-deoxy-alpha-D-ribose 1-phosphate [RHEA:36431]
